Organism: Chenopodium quinoa
Source: MapMan bin assignment (PLAZA 5.0)

Genes assigned to this bin (104):
AUR62000492, AUR62000536, AUR62000898, AUR62001365, AUR62001522, AUR62002191, AUR62002922, AUR62004648, AUR62004773, AUR62004778, AUR62005821, AUR62006836, AUR62006837, AUR62006885, AUR62007071, AUR62010080, AUR62011638, AUR62011853, AUR62012948, AUR62014879, AUR62015520, AUR62015629, AUR62015630, AUR62016200, AUR62016213,
AUR62016954, AUR62017681, AUR62017896, AUR62020251, AUR62021364, AUR62021621, AUR62022486, AUR62022669, AUR62022690, AUR62024101, AUR62024698, AUR62026741, AUR62026904, AUR62027152, AUR62027390, AUR62028103, AUR62028872, AUR62029330, AUR62029331, AUR62029543, AUR62031086, AUR62031305, AUR62032488, AUR62033276, AUR62034400,
AUR62034435, AUR62034813, AUR62035165, AUR62035283, AUR62035514, AUR62036158, AUR62036991, AUR62037478, AUR62040120, AUR62040889, AUR62043235, AUR62043497, AUR62043713, AUR62043741, LOC110681802, LOC110681996, LOC110683068, LOC110683604, LOC110688145, LOC110688921, LOC110690364, LOC110690698, LOC110693232, LOC110693569, LOC110696293,
LOC110698357, LOC110700618, LOC110704606, LOC110706348, LOC110707308, LOC110709972, LOC110710347, LOC110711575, LOC110712881, LOC110714290, LOC110714590, LOC110722784, LOC110725837, LOC110726179, LOC110726427, LOC110726622, LOC110726634, LOC110727422, LOC110729803, LOC110730221, LOC110730357, LOC110731395, LOC110731499, LOC110732502, LOC110732736,
LOC110735031, LOC110736596, LOC110737698, LOC110739624

MapMan bin: RNA biosynthesis > transcriptional regulation > transcription factor (NAC)
Identifier: 15.5.17
Parent bin: RNA biosynthesis > transcriptional regulation
